Pentose phosphate pathway in Mucilaginibacter ginsenosidivorans

Class: Carbohydrate degradation. Proteins placed by automatic annotation (unreviewed entries).

Sub-pathway: D-glyceraldehyde 3-phosphate and beta-D-fructose 6-phosphate from D-ribose 5-phosphate and D-xylulose 5-phosphate (non-oxidative stage)
Step 2 of 3: transaldolase (EC 2.2.1.2). Genes: tal (FRZ54_06735, A0A5B8UT57), tal (FRZ54_17910, A0A5B8V159)
  D-sedoheptulose 7-phosphate + D-glyceraldehyde 3-phosphate = D-erythrose 4-phosphate + beta-D-fructose 6-phosphate [RHEA:17053]

Sub-pathway: D-ribulose 5-phosphate from D-glucose 6-phosphate (oxidative stage)
Step 1 of 3: glucose-6-phosphate dehydrogenase (NADP(+)) (EC 1.1.1.49); glucose-6-phosphate dehydrogenase [NAD(P)(+)] (EC 1.1.1.363). Genes: zwf (FRZ54_17895, A0A5B8UZL6)
  D-glucose 6-phosphate + NADP(+) = 6-phospho-D-glucono-1,5-lactone + NADPH + H(+) [RHEA:15841]
Step 2 of 3: 6-phosphogluconolactonase (EC 3.1.1.31). Genes: pgl (FRZ54_17890, A0A5B8UYT6)
  6-phospho-D-glucono-1,5-lactone + H2O = 6-phospho-D-gluconate + H(+) [RHEA:12556]
Step 3 of 3: phosphogluconate dehydrogenase (NADP(+)-dependent, decarboxylating) (EC 1.1.1.44). Genes: gndA (FRZ54_17900, A0A5B8UZE2)
  6-phospho-D-gluconate + NADP(+) = D-ribulose 5-phosphate + CO2 + NADPH [RHEA:10116]
